A KEGG organism pathway
Organism: Puma concolor (puma) (Eukaryotes > Animals > Mammals > Carnivora)
Derived from the reference map by orthology, which does not show that the pathway is active here.

[Reaction sequence 1]
Step 1: L-Leucine <=> 4-Methyl-2-oxopentanoate. L-Leucine + 2-Oxoglutarate <=> 4-Methyl-2-oxopentanoate + L-Glutamate (R01090, EC 2.6.1.42). Catalysed by branched-chain amino acid aminotransferase: BCAT1 (112867836).
Step 2: 4-Methyl-2-oxopentanoate + Enzyme N6-(lipoyl)lysine => [Dihydrolipoyllysine-residue (2-methylpropanoyl)transferase] S-(3-methylbutanoyl)dihydrolipoyllysine. 4-Methyl-2-oxopentanoate + Thiamin diphosphate <=> 3-Methyl-1-hydroxybutyl-ThPP + CO2 (R07601, EC 1.2.4.4). Catalysed by 2-oxoisovalerate dehydrogenase E1 component subunit alpha: BCKDHA (112850695); 2-oxoisovalerate dehydrogenase E1 component subunit beta: BCKDHB (112862067). Then: 3-Methyl-1-hydroxybutyl-ThPP + Enzyme N6-(lipoyl)lysine <=> [Dihydrolipoyllysine-residue (2-methylpropanoyl)transferase] S-(3-methylbutanoyl)dihydrolipoyllysine + Thiamin diphosphate (R07602, EC 1.2.4.4). Catalysed by 2-oxoisovalerate dehydrogenase E1 component subunit alpha: BCKDHA; 2-oxoisovalerate dehydrogenase E1 component subunit beta: BCKDHB.
Step 3: [Dihydrolipoyllysine-residue (2-methylpropanoyl)transferase] S-(3-methylbutanoyl)dihydrolipoyllysine => 3-Methylbutanoyl-CoA + Enzyme N6-(dihydrolipoyl)lysine. 3-Methylbutanoyl-CoA + Enzyme N6-(dihydrolipoyl)lysine <=> CoA + [Dihydrolipoyllysine-residue (2-methylpropanoyl)transferase] S-(3-methylbutanoyl)dihydrolipoyllysine (R04097, EC 2.3.1.168). Catalysed by 2-oxoisovalerate dehydrogenase E2 component (dihydrolipoyl transacylase): DBT (112871878).
Step 4: Enzyme N6-(dihydrolipoyl)lysine => Enzyme N6-(lipoyl)lysine. Enzyme N6-(dihydrolipoyl)lysine + NAD+ <=> Enzyme N6-(lipoyl)lysine + NADH + H+ (R07618, EC 1.8.1.4). Catalysed by dihydrolipoyl dehydrogenase: DLD (112867065).
Step 5: From the product of step 3: 3-Methylbutanoyl-CoA => 3-Methylcrotonyl-CoA. 3-Methylbutanoyl-CoA + FAD <=> 3-Methylcrotonyl-CoA + FADH2 (R04095, EC 1.3.8.4, 1.3.8.7). Catalysed by acyl-CoA dehydrogenase: ACADM (112848956); isovaleryl-CoA dehydrogenase: IVD (112855445).
Step 6: 3-Methylcrotonyl-CoA => 3-Methylglutaconyl-CoA. ATP + 3-Methylcrotonyl-CoA + HCO3- <=> ADP + Orthophosphate + 3-Methylglutaconyl-CoA (R04138, EC 6.4.1.4). Catalysed by 3-methylcrotonyl-CoA carboxylase alpha subunit: MCCC1 (112849646); 3-methylcrotonyl-CoA carboxylase beta subunit: 112858417, MCCC2 (112861221).
Step 7: 3-Methylglutaconyl-CoA <=> (S)-3-Hydroxy-3-methylglutaryl-CoA. (S)-3-Hydroxy-3-methylglutaryl-CoA <=> 3-Methylglutaconyl-CoA + H2O (R02085, EC 4.2.1.18). Catalysed by methylglutaconyl-CoA hydratase: AUH (112868561).
Step 8: (S)-3-Hydroxy-3-methylglutaryl-CoA => Acetoacetate. (S)-3-Hydroxy-3-methylglutaryl-CoA <=> Acetyl-CoA + Acetoacetate (R01360, EC 4.1.3.4). Catalysed by hydroxymethylglutaryl-CoA lyase: HMGCLL1 (112862277).

[Reaction sequence 2]
Step 1: Propanoyl-CoA => (S)-Methylmalonyl-CoA. ATP + Propanoyl-CoA + HCO3- <=> ADP + Orthophosphate + (S)-Methylmalonyl-CoA (R01859, EC 6.4.1.3). Catalysed by propionyl-CoA carboxylase alpha subunit: PCCA (112860749); propionyl-CoA carboxylase beta subunit: PCCB (112850155).
Step 2: (S)-Methylmalonyl-CoA <=> (R)-Methylmalonyl-CoA. (R)-Methylmalonyl-CoA <=> (S)-Methylmalonyl-CoA (R02765, EC 5.1.99.1). Catalysed by methylmalonyl-CoA/ethylmalonyl-CoA epimerase: MCEE (112855431).
Step 3: (R)-Methylmalonyl-CoA <=> Succinyl-CoA (R00833, EC 5.4.99.2). Catalysed by methylmalonyl-CoA mutase: MMUT (112861970).

[Further reactions]
  3-Methyl-2-oxobutanoic acid + Thiamin diphosphate => 2-Methyl-1-hydroxypropyl-ThPP. 3-Methyl-2-oxobutanoic acid + Thiamin diphosphate <=> 2-Methyl-1-hydroxypropyl-ThPP + CO2 (R07599, EC 1.2.4.4). Catalysed by 2-oxoisovalerate dehydrogenase E1 component subunit alpha: BCKDHA; 2-oxoisovalerate dehydrogenase E1 component subunit beta: BCKDHB.
  2-Methyl-1-hydroxypropyl-ThPP + Enzyme N6-(lipoyl)lysine <=> [Dihydrolipoyllysine-residue (2-methylpropanoyl)transferase] S-(2-methylpropanoyl)dihydrolipoyllysine + Thiamin diphosphate (R07600, EC 1.2.4.4). Catalysed by 2-oxoisovalerate dehydrogenase E1 component subunit alpha: BCKDHA; 2-oxoisovalerate dehydrogenase E1 component subunit beta: BCKDHB.
  (S)-3-Methyl-2-oxopentanoic acid + Thiamin diphosphate => 2-Methyl-1-hydroxybutyl-ThPP. (S)-3-Methyl-2-oxopentanoic acid + Thiamin diphosphate <=> 2-Methyl-1-hydroxybutyl-ThPP + CO2 (R07603, EC 1.2.4.4). Catalysed by 2-oxoisovalerate dehydrogenase E1 component subunit alpha: BCKDHA; 2-oxoisovalerate dehydrogenase E1 component subunit beta: BCKDHB.
  Enzyme N6-(lipoyl)lysine + 2-Methyl-1-hydroxybutyl-ThPP => [Dihydrolipoyllysine-residue (2-methylpropanoyl)transferase] S-(2-methylbutanoyl)dihydrolipoyllysine + Thiamin diphosphate. 2-Methyl-1-hydroxybutyl-ThPP + Enzyme N6-(lipoyl)lysine <=> [Dihydrolipoyllysine-residue (2-methylpropanoyl)transferase] S-(2-methylbutanoyl)dihydrolipoyllysine + Thiamin diphosphate (R07604, EC 1.2.4.4). Catalysed by 2-oxoisovalerate dehydrogenase E1 component subunit alpha: BCKDHA; 2-oxoisovalerate dehydrogenase E1 component subunit beta: BCKDHB.
  [Dihydrolipoyllysine-residue (2-methylpropanoyl)transferase] S-(2-methylbutanoyl)dihydrolipoyllysine => (S)-2-Methylbutanoyl-CoA + Enzyme N6-(dihydrolipoyl)lysine. (S)-2-Methylbutanoyl-CoA + Enzyme N6-(dihydrolipoyl)lysine <=> CoA + [Dihydrolipoyllysine-residue (2-methylpropanoyl)transferase] S-(2-methylbutanoyl)dihydrolipoyllysine (R03174, EC 2.3.1.168). Catalysed by 2-oxoisovalerate dehydrogenase E2 component (dihydrolipoyl transacylase): DBT.
  (S)-2-Methylbutanoyl-CoA => 2-Methylbut-2-enoyl-CoA. (S)-2-Methylbutanoyl-CoA + Acceptor <=> 2-Methylbut-2-enoyl-CoA + Reduced acceptor (R03172, EC 1.3.8.1, 1.3.8.5, 1.3.8.7). Catalysed by butyryl-CoA dehydrogenase: ACADS (112870239); acyl-CoA dehydrogenase: ACADM; short-chain 2-methylacyl-CoA dehydrogenase: ACADSB (112854271).
  2-Methylbut-2-enoyl-CoA => (2S,3S)-3-Hydroxy-2-methylbutanoyl-CoA. (2S,3S)-3-Hydroxy-2-methylbutanoyl-CoA <=> 2-Methylbut-2-enoyl-CoA + H2O (R04204, EC 4.2.1.17). Catalysed by enoyl-CoA hydratase: ECHS1 (112854713); enoyl-CoA hydratase / 3-hydroxyacyl-CoA dehydrogenase / 3,2-trans-enoyl-CoA isomerase: EHHADH (112850204); enoyl-CoA hydratase / long-chain 3-hydroxyacyl-CoA dehydrogenase: HADHA (112864056).
  (2S,3S)-3-Hydroxy-2-methylbutanoyl-CoA <=> 2-Methylacetoacetyl-CoA. (2S,3S)-3-Hydroxy-2-methylbutanoyl-CoA + NAD+ <=> 2-Methylacetoacetyl-CoA + NADH + H+ (R04203, EC 1.1.1.178, 1.1.1.35). Catalysed by 3-hydroxyacyl-CoA dehydrogenase: HADH (112858391); enoyl-CoA hydratase / 3-hydroxyacyl-CoA dehydrogenase / 3,2-trans-enoyl-CoA isomerase: EHHADH; 3-hydroxyacyl-CoA dehydrogenase / 3-hydroxy-2-methylbutyryl-CoA dehydrogenase: HSD17B10 (112870930).
  2-Methylacetoacetyl-CoA => Propanoyl-CoA + Acetyl-CoA. Propanoyl-CoA + Acetyl-CoA <=> CoA + 2-Methylacetoacetyl-CoA (R00927, EC 2.3.1.16). Catalysed by acetyl-CoA acyltransferase 2: ACAA2 (112868251); acetyl-CoA acyltransferase: HADHB (112864065); acetyl-CoA acyltransferase 1: ACAA1 (112849652).
  Acetyl-CoA <=> Acetoacetyl-CoA. 2 Acetyl-CoA <=> CoA + Acetoacetyl-CoA (R00238, EC 2.3.1.16, 2.3.1.9). Catalysed by acetyl-CoA C-acetyltransferase: ACAT2 (112862221), ACAT1 (112865578); acetyl-CoA acyltransferase 2: ACAA2; acetyl-CoA acyltransferase: HADHB; acetyl-CoA acyltransferase 1: ACAA1.
  Acetyl-CoA + Acetoacetyl-CoA => (S)-3-Hydroxy-3-methylglutaryl-CoA. (S)-3-Hydroxy-3-methylglutaryl-CoA + CoA <=> Acetyl-CoA + H2O + Acetoacetyl-CoA (R01978, EC 2.3.3.10). Catalysed by hydroxymethylglutaryl-CoA synthase: HMGCS2 (112871979), HMGCS1 (112860943).
  [Dihydrolipoyllysine-residue (2-methylpropanoyl)transferase] S-(2-methylpropanoyl)dihydrolipoyllysine => 2-Methylpropanoyl-CoA + Enzyme N6-(dihydrolipoyl)lysine. 2-Methylpropanoyl-CoA + Enzyme N6-(dihydrolipoyl)lysine <=> CoA + [Dihydrolipoyllysine-residue (2-methylpropanoyl)transferase] S-(2-methylpropanoyl)dihydrolipoyllysine (R02662, EC 2.3.1.168). Catalysed by 2-oxoisovalerate dehydrogenase E2 component (dihydrolipoyl transacylase): DBT.
  2-Methylpropanoyl-CoA => 2-Methylprop-2-enoyl-CoA. 2-Methylpropanoyl-CoA + Acceptor <=> 2-Methylprop-2-enoyl-CoA + Reduced acceptor (R02661, EC 1.3.8.1, 1.3.8.5, 1.3.8.7, 1.3.99.-). Catalysed by butyryl-CoA dehydrogenase: ACADS; acyl-CoA dehydrogenase: ACADM; short-chain 2-methylacyl-CoA dehydrogenase: ACADSB; isobutyryl-CoA dehydrogenase: ACAD8 (112865407).
  2-Methylprop-2-enoyl-CoA => (S)-3-Hydroxyisobutyryl-CoA. 2-Methylprop-2-enoyl-CoA + H2O <=> (S)-3-Hydroxyisobutyryl-CoA (R04224, EC 4.2.1.17). Catalysed by enoyl-CoA hydratase: ECHS1; enoyl-CoA hydratase / 3-hydroxyacyl-CoA dehydrogenase / 3,2-trans-enoyl-CoA isomerase: EHHADH; enoyl-CoA hydratase / long-chain 3-hydroxyacyl-CoA dehydrogenase: HADHA.
  (S)-3-Hydroxyisobutyryl-CoA => (S)-3-Hydroxyisobutyrate. (S)-3-Hydroxyisobutyryl-CoA + H2O <=> CoA + (S)-3-Hydroxyisobutyrate (R05064, EC 3.1.2.4). Catalysed by 3-hydroxyisobutyryl-CoA hydrolase: HIBCH (112866524).
  (S)-3-Hydroxyisobutyrate <=> (S)-Methylmalonate semialdehyde. (S)-3-Hydroxyisobutyrate + NAD+ <=> (S)-Methylmalonate semialdehyde + NADH + H+ (R05066, EC 1.1.1.31). Catalysed by 3-hydroxyisobutyrate dehydrogenase: HIBADH (112866364).
  (S)-Methylmalonate semialdehyde => Methylmalonate. (S)-Methylmalonate semialdehyde + NAD+ + H2O <=> Methylmalonate + NADH + H+ (R03869, EC 1.2.1.3). Catalysed by aldehyde dehydrogenase (NAD+): ALDH16A1 (112851100), ALDH3A2 (112857159), ALDH2 (112870504), ALDH1B1 (112871993); aldehyde dehydrogenase family 9 member A1: ALDH9A1 (112864770); aldehyde dehydrogenase family 7 member A1: ALDH7A1 (112860388).
  Methylmalonate => (R)-Methylmalonyl-CoA. Methylmalonate + CoA + ATP <=> (R)-Methylmalonyl-CoA + AMP + Diphosphate (R03383, EC 6.2.1.-). Catalysed by malonyl-CoA/methylmalonyl-CoA synthetase: ACSF3 (112857522).
  (S)-Methylmalonate semialdehyde => Methylmalonate. Methylmalonate + Hydrogen peroxide <=> (S)-Methylmalonate semialdehyde + Oxygen + H2O (R03871, EC 1.2.3.1). Catalysed by aldehyde oxidase: AOX1 (112866664).
  3-Methylcrotonyl-CoA <=> 3-Hydroxyisovaleryl-CoA. 3-Hydroxyisovaleryl-CoA <=> 3-Methylcrotonyl-CoA + H2O (R04137, EC 4.2.1.17). Catalysed by enoyl-CoA hydratase: ECHS1; enoyl-CoA hydratase / 3-hydroxyacyl-CoA dehydrogenase / 3,2-trans-enoyl-CoA isomerase: EHHADH; enoyl-CoA hydratase / long-chain 3-hydroxyacyl-CoA dehydrogenase: HADHA.
  Acetoacetate <=> Acetoacetyl-CoA. Succinyl-CoA + Acetoacetate <=> Succinate + Acetoacetyl-CoA (R00410, EC 2.8.3.5). Catalysed by 3-oxoacid CoA-transferase: OXCT2 (112872129), OXCT1 (112860888).
  Acetoacetate => Acetoacetyl-CoA. ATP + Acetoacetate + CoA <=> AMP + Diphosphate + Acetoacetyl-CoA (R01357, EC 6.2.1.16). Catalysed by acetoacetyl-CoA synthetase: AACS (112870146).
  L-Valine <=> 3-Methyl-2-oxobutanoic acid. L-Valine + 2-Oxoglutarate <=> 3-Methyl-2-oxobutanoic acid + L-Glutamate (R01214, EC 2.6.1.42). Catalysed by branched-chain amino acid aminotransferase: BCAT1.
  (R)-3-Amino-2-methylpropanoate <=> 2-Methyl-3-oxopropanoate. (R)-3-Amino-2-methylpropanoate + Pyruvate <=> 2-Methyl-3-oxopropanoate + L-Alanine (R02050, EC 2.6.1.40). Catalysed by alanine-glyoxylate transaminase / (R)-3-amino-2-methylpropionate-pyruvate transaminase: AGXT2 (112860450).
  2-Methyl-3-oxopropanoate => Propanoyl-CoA. 2-Methyl-3-oxopropanoate + CoA + NAD+ <=> Propanoyl-CoA + CO2 + NADH + H+ (R00922, EC 1.2.1.27). Catalysed by malonate-semialdehyde dehydrogenase (acetylating) / methylmalonate-semialdehyde dehydrogenase: ALDH6A1 (112855428).
  L-Isoleucine => (S)-3-Methyl-2-oxopentanoic acid. L-Isoleucine + H2O + Oxygen <=> (S)-3-Methyl-2-oxopentanoic acid + Ammonia + Hydrogen peroxide (R02197, EC 1.4.3.2). Catalysed by L-amino-acid oxidase: 112863418, IL4I1 (112850818).
  L-Isoleucine <=> (S)-3-Methyl-2-oxopentanoic acid. L-Isoleucine + 2-Oxoglutarate <=> (S)-3-Methyl-2-oxopentanoic acid + L-Glutamate (R02199, EC 2.6.1.42). Catalysed by branched-chain amino acid aminotransferase: BCAT1.
  L-3-Aminoisobutanoate <=> (S)-Methylmalonate semialdehyde. L-3-Aminoisobutanoate + 2-Oxoglutarate <=> (S)-Methylmalonate semialdehyde + L-Glutamate (R04188, EC 2.6.1.22). Catalysed by 4-aminobutyrate aminotransferase / (S)-3-amino-2-methylpropionate transaminase: ABAT (112853237).

[Compounds on the reference map, across all species]
Acetyl-CoA; Thiamin diphosphate; Succinyl-CoA; Propanoyl-CoA; L-Leucine; 3-Methyl-2-oxobutanoic acid; Acetoacetate; L-Valine; 4-Methyl-2-oxopentanoate; Acetoacetyl-CoA; 2-Methyl-3-oxopropanoate; (S)-3-Hydroxy-3-methylglutaryl-CoA; L-Isoleucine; 2-Methylpropanoyl-CoA; (S)-3-Methyl-2-oxopentanoic acid; (S)-Methylmalonyl-CoA; (R)-3-Amino-2-methylpropanoate; (R)-Methylmalonyl-CoA; Methylmalonate; 3-Methylbutanoyl-CoA; 3-Methylcrotonyl-CoA; 3-Methylglutaconyl-CoA; L-3-Aminoisobutanoate; 2-Methylacetoacetyl-CoA; 2-Methylbut-2-enoyl-CoA; 2-Methylprop-2-enoyl-CoA; (2S,3S)-3-Hydroxy-2-methylbutanoyl-CoA; Branched chain fatty acid; 3-Hydroxyisovaleryl-CoA; (S)-3-Hydroxyisobutyryl-CoA; (S)-3-Hydroxyisobutyrate; (S)-Methylmalonate semialdehyde; Enzyme N6-(lipoyl)lysine; Enzyme N6-(dihydrolipoyl)lysine; 3-Methyl-1-hydroxybutyl-ThPP; [Dihydrolipoyllysine-residue (2-methylpropanoyl)transferase] S-(3-methylbutanoyl)dihydrolipoyllysine; 2-Methyl-1-hydroxypropyl-ThPP; [Dihydrolipoyllysine-residue (2-methylpropanoyl)transferase] S-(2-methylpropanoyl)dihydrolipoyllysine; 2-Methyl-1-hydroxybutyl-ThPP; [Dihydrolipoyllysine-residue (2-methylpropanoyl)transferase] S-(2-methylbutanoyl)dihydrolipoyllysine; (S)-2-Methylbutanoyl-CoA; 3-Hydroxyisovalerate

Name of this pathway: Valine, leucine and isoleucine degradation - Puma concolor (puma)
KEGG pathway pcoo00280
Class: Metabolism > Amino acid metabolism

[Modules complete in this genome]
  Leucine degradation, leucine => acetoacetate + acetyl-CoA (M00036)
  Propanoyl-CoA metabolism, propanoyl-CoA => succinyl-CoA (M00741)

[Related pathways]
  Citrate cycle (TCA cycle); Pyrimidine metabolism; Valine, leucine and isoleucine biosynthesis; Propanoate metabolism; Terpenoid backbone biosynthesis
